A KEGG organism pathway
Organism: Spiroplasma clarkii (Prokaryotes > Bacteria > Mycoplasmatota > Spiroplasma)
The steps and any description are KEGG's general ones. This genome's genes are matched to them by orthology.

[Reactions]
* D-Fructose 6-phosphate <=> D-Mannose 6-phosphate. D-Mannose 6-phosphate <=> D-Fructose 6-phosphate (R00772, EC 5.3.1.8). Catalysed by mannose-6-phosphate isomerase: manA (SCLARK_001828).
* D-Fructose 6-phosphate => D-Fructose 1,6-bisphosphate. ATP + D-Fructose 6-phosphate <=> ADP + D-Fructose 1,6-bisphosphate (R00756, EC 2.7.1.11). Catalysed by 6-phosphofructokinase 1: SCLARK_001233, pfkA (SCLARK_001635).
* D-Fructose 1,6-bisphosphate => D-Fructose 6-phosphate. D-Fructose 1,6-bisphosphate + H2O <=> D-Fructose 6-phosphate + Orthophosphate (R00762, EC 3.1.3.11). Catalysed by fructose-1,6-bisphosphatase II: glpX (SCLARK_001537).
* D-Fructose 1,6-bisphosphate <=> D-Glyceraldehyde 3-phosphate. D-Fructose 1,6-bisphosphate <=> Glycerone phosphate + D-Glyceraldehyde 3-phosphate (R01068, EC 4.1.2.13). Catalysed by fructose-bisphosphate aldolase, class II: fbaA (SCLARK_0026).
* D-Glyceraldehyde 3-phosphate <=> Glycerone phosphate (R01015, EC 5.3.1.1). Catalysed by triosephosphate isomerase (TIM): tpiA (SCLARK_001701).
* D-Fructose 1-phosphate <=> Glycerone phosphate + D-Glyceraldehyde (R02568, EC 4.1.2.13). Catalysed by fructose-bisphosphate aldolase, class II: fbaA.
* D-Fructose 1-phosphate => D-Fructose 1,6-bisphosphate. ATP + D-Fructose 1-phosphate <=> ADP + D-Fructose 1,6-bisphosphate (R13203, EC 2.7.1.56). Catalysed by 1-phosphofructokinase: fruK1 (SCLARK_001069), fruK (SCLARK_00182).
* D-Fructose => D-Fructose 1-phosphate. Protein N(pi)-phospho-L-histidine + D-Fructose <=> Protein histidine + D-Fructose 1-phosphate (R03232, EC 2.7.1.202). Catalysed by fructose PTS system EIIA component: fruB2 (SCLARK_005); fructose PTS system EIIBC or EIIC component: fruA (SCLARK_00292), fruB1 (SCLARK_00608), SCLARK_00694.
* Sorbitol 6-phosphate <=> D-Fructose 6-phosphate. Sorbitol 6-phosphate + NAD+ <=> D-Fructose 6-phosphate + NADH + H+ (R07133, EC 1.1.1.140). Catalysed by sorbitol-6-phosphate 2-dehydrogenase: SCLARK_00259.
* L-Fuculose 1-phosphate => (S)-Lactaldehyde + Glycerone phosphate. L-Fuculose 1-phosphate <=> Glycerone phosphate + (S)-Lactaldehyde (R02262, EC 4.1.2.17). Catalysed by L-fuculose-phosphate aldolase: SCLARK_001175.
* D-Allose 6-phosphate <=> D-Allulose 6-phosphate (R09030, EC 5.3.1.6). Catalysed by ribose 5-phosphate isomerase B: rpiB (SCLARK_00143), rpiB (SCLARK_00724).
* D-Mannitol 1-phosphate <=> D-Fructose 6-phosphate. D-Mannitol 1-phosphate + NAD+ <=> D-Fructose 6-phosphate + NADH + H+ (R00758, EC 1.1.1.17). Catalysed by mannitol-1-phosphate 5-dehydrogenase: mtlD (SCLARK_00262).
* Mannitol => D-Mannitol 1-phosphate. Protein N(pi)-phospho-L-histidine + Mannitol <=> Protein histidine + D-Mannitol 1-phosphate (R02704, EC 2.7.1.197). Catalysed by mannitol PTS system EIIA component: sgaA (SCLARK_001316), SCLARK_001539, SCLARK_001670, mtlF (SCLARK_00260); mannitol PTS system EIICBA or EIICB component: SCLARK_001671, SCLARK_001672, SCLARK_00258.

The pathway described above: Fructose and mannose metabolism - Spiroplasma clarkii
KEGG pathway scla00051
Class: Metabolism > Carbohydrate metabolism
